Tricarboxylic acid cycle in Ehrlichia ruminantium str. Welgevonden

Class: Carbohydrate metabolism. Proteins placed by automatic annotation (unreviewed entries).

Sub-pathway: isocitrate from oxaloacetate
Step 1 of 2: citrate synthase (unknown stereospecificity) (EC 2.3.3.16); citrate (Si)-synthase (EC 2.3.3.1). Genes: gltA (ERWE_CDS_00690, A0A0H3M7G8)
  oxaloacetate + acetyl-CoA + H2O = citrate + CoA + H(+) [RHEA:16845]
Step 2 of 2: aconitate hydratase (EC 4.2.1.3); 2-methylisocitrate dehydratase (EC 4.2.1.99). Genes: acnA (ERWE_CDS_08380, A0A0H3M063)
  citrate = D-threo-isocitrate [RHEA:10336]
  (2S,3R)-3-hydroxybutane-1,2,3-tricarboxylate = 2-methyl-cis-aconitate + H2O [RHEA:17941]

Sub-pathway: succinate from succinyl-CoA (ligase route)
Step 1 of 1: succinate--CoA ligase (ADP-forming) (EC 6.2.1.5); succinate--CoA ligase (GDP-forming) (EC 6.2.1.4). Genes: sucD (ERWE_CDS_01470, A0A0H3LZ67)
  succinate + ATP + CoA = succinyl-CoA + ADP + phosphate [RHEA:17661]
  GTP + succinate + CoA = succinyl-CoA + GDP + phosphate [RHEA:22120]

Sub-pathway: fumarate from succinate (eukaryal route)
Step 1 of 1: succinate dehydrogenase (EC 1.3.5.1). Genes: sdhA (ERWE_CDS_07160, A0A0H3M0G2), sdhB (ERWE_CDS_07150, A0A0H3M8Y3)
  a quinone + succinate = fumarate + a quinol [RHEA:40523]

Sub-pathway: (S)-malate from fumarate
Step 1 of 1: fumarate hydratase (EC 4.2.1.2). Genes: fumC (ERWE_CDS_06640, A0A0H3LZS0)
  (S)-malate = fumarate + H2O [RHEA:12460]

Not placed at a step:
Other members. Genes: sdhD (ERWE_CDS_01900, A0A0H3LYS1), sdhC (ERWE_CDS_01890, A0A0H3LZ92)
